XMP biosynthesis via de novo pathway in Roseococcus suduntuyensis

Class: Purine metabolism. Proteins placed by automatic annotation (unreviewed entries).

Sub-pathway: XMP from IMP
Step 1 of 1: IMP dehydrogenase (EC 1.1.1.205). Genes: guaB (GGQ83_002105, A0A840ACL8)
  IMP + NAD(+) + H2O = XMP + NADH + H(+) [RHEA:11708]
